Protein modification > targeting peptide maturation > mitochondrion > targeting peptid degrading peptidase (PreP)
Solanum lycopersicum, MapMan bin assignment (PLAZA 5.0)

Identifier: 18.11.2.6
Parent bin: Protein modification > targeting peptide maturation > mitochondrion

Genes assigned to this bin (1):
- LOC101250549 (presequence protease 1, chloroplastic/mitochondrial-like)
